Organism: Zea mays M37W
Source: MaizeGDB_E2P2_M37W E2P2 pathway table (computationally predicted pathway/genome database)

Reactions in order:
1. formate + NAD+ => CO2 + NADH (EC 1.17.1.9)
   enzyme: formate dehydrogenase, encoded by Zm00032ab032660, Zm00032ab056310, Zm00032ab188800, Zm00032ab215810, Zm00032ab381490, Zm00032ab398510, Zm00032ab402200, Zm00032ab441160

Genes (8): Zm00032ab032660, Zm00032ab056310, Zm00032ab188800, Zm00032ab215810, Zm00032ab381490, Zm00032ab398510, Zm00032ab402200, Zm00032ab441160

This is the pathway formate oxidation to CO2

Identifier: PWY-1881
Pathway class: C1 Compound Utilization and Assimilation; Chemoautotrophic Energy Metabolism
Evidence in the reference record: computational
